Oxalate degradation in Azospirillum oryzae

Class: Metabolic intermediate degradation. Proteins placed by automatic annotation (unreviewed entries).

Sub-pathway: CO(2) and formate from oxalate
Step 1 of 2: formyl-CoA transferase (EC 2.8.3.16). Genes: frc (HUE56_11800, A0A6N1AQ00), frc (HUE56_27315, A0A6N1B473)
  formyl-CoA + oxalate = oxalyl-CoA + formate [RHEA:16545]
